Ubiquinone biosynthesis in Acetobacter oeni

Class: Cofactor biosynthesis. Proteins placed by automatic annotation (unreviewed entries).

Member: 2-methoxy-6-polyprenyl-1,4-benzoquinol methylase (EC 2.1.1.201); demethylmenaquinone methyltransferase (EC 2.1.1.163). Genes: ubiE (AOE01nite_26750, A0A511XNC8)
  a 2-methoxy-6-(all-trans-polyprenyl)benzene-1,4-diol + S-adenosyl-L-methionine = a 5-methoxy-2-methyl-3-(all-trans-polyprenyl)benzene-1,4-diol + S-adenosyl-L-homocysteine + H(+) [RHEA:28286]
  a 2-demethylmenaquinol + S-adenosyl-L-methionine = a menaquinol + S-adenosyl-L-homocysteine + H(+) [RHEA:42640]
Member: 3-demethylubiquinol 3-O-methyltransferase (EC 2.1.1.64); 2-polyprenyl-6-hydroxyphenol methylase (EC 2.1.1.222). Genes: ubiG (AOE01nite_18650, A0A511XL16)
  a 3-demethylubiquinol + S-adenosyl-L-methionine = a ubiquinol + S-adenosyl-L-homocysteine + H(+) [RHEA:44380]
  a 3-(all-trans-polyprenyl)benzene-1,2-diol + S-adenosyl-L-methionine = a 2-methoxy-6-(all-trans-polyprenyl)phenol + S-adenosyl-L-homocysteine + H(+) [RHEA:31411]
Other members. Genes: visC (AOE01nite_23160, A0A511XMC0), AOE01nite_24700 (A0A511XMU8)
